Pyrimidine metabolism in Drosophila simulans
Subsystem of Path2Models BMID000000140272, a genome-scale metabolic model of Drosophila simulans. It holds 72 reactions and 82 genes.
The model assigns no subsystems; reactions are grouped by the KEGG pathway of their KEGG reaction, so a group may be only a fragment of its pathway. Arrows are two-way because the pipeline did not curate directions.

reaction | equation | compartment | EC | gene rule | PMID
MNXR55810_i: Orotidine-5'-phosphate:diphosphate phospho-alpha-D-ribosyl-transferase | orotate + 5-phosphoribosyl diphosphate ⇌ diphosphate(3-) + orotidine 5'-phosphate(3-) | intracellular | 2.4.2.10 | Dsim_GD20011 | -
MNXR3967_i: orotidine-5'-phosphate carboxy-lyase (UMP-forming) | H(+) + orotidine 5'-phosphate(3-) ⇌ CO(2) + UMP(2-) | intracellular | 4.1.1.23 | Dsim_GD20011 | -
MNXR5290_i: N-Carbamoyl-beta-alanine amidohydrolase | 2 H(+) + H2O + N-carbamoyl-beta-alaninate ⇌ CO(2) + beta-alanine zwitterion + NH4(+) | intracellular | 3.5.1.6 | Dsim_GD19466 | -
MNXR59693_i: 3-Ureidoisobutyrate amidohydrolase | 2 H(+) + 3-ureido-isobutyrate + H2O ⇌ CO(2) + NH4(+) + 3-aminoisobutyric acid | intracellular | 3.5.1.6 | Dsim_GD19466 | -
MNXR1317_i: UTP:ammonia ligase (ADP-forming) | 2 H(+) + CTP(3-) + ADP + phosphate ⇌ UTP (3-) + NH4(+) + ATP | intracellular | 6.3.4.2 | Dsim_GD14523 | -
MNXR1374_i: Cytidine aminohydrolase | H(+) + H2O + cytidine ⇌ NH4(+) + uridine | intracellular | 3.5.4.5 | Dsim_GD23515 or Dsim_GD23516 or Dsim_GD23517 | -
MNXR1461_i: dCMP aminohydrolase | H(+) + H2O + dCMP(2-) ⇌ NH4(+) + dUMP | intracellular | 3.5.4.12, 3.5.4.14 | Dsim_GD14864 | -
MNXR1816_i: dUTP nucleotidohydrolase | H2O + dUTP(3-) ⇌ H(+) + diphosphate(3-) + dUMP | intracellular | 3.6.1.19, 3.6.1.23 | Dsim_GD23751 or Dsim_GD22671 | -
MNXR56041_i: ATP:dUMP phosphotransferase | dUDP + ADP ⇌ dUMP + ATP | intracellular | 2.7.4.14, 2.7.4.22, 2.7.4.25, 2.7.4.4, 2.7.4.9, 2.7.4.- | Dsim_GD25418 | -
MNXR5095_i: 5,10-Methylenetetrahydrofolate:dUMP C-methyltransferase | (6R)-5,10-methylenetetrahydrofolate + dUMP ⇌ dTMP + dihydrofolate(2-) | intracellular | 2.1.1.45 | Dsim_GD22790 | -
MNXR55303_i: ATP:dTMP phosphotransferase | dTDP + ADP ⇌ dTMP + ATP | intracellular | 2.7.4.12, 2.7.4.9 | Dsim_GD25418 | -
MNXR3878_i: Thymidylate 5'-phosphohydrolase | H2O + dTMP ⇌ thymidine + phosphate | intracellular | 3.1.3.35, 3.1.3.5 | Dsim_GD11273 or Dsim_GD11274 or Dsim_GD11843 or Dsim_GD15638 or Dsim_GD17000 | -
MNXR59158_i: UTP:RNA uridylyltransferase | diphosphate(3-) + A 3'-phosphopolynucleotide ⇌ UTP (3-) + A 3'-phosphopolynucleotide | intracellular | 2.7.7.48, 2.7.7.52, 2.7.7.6 | Dsim_GD10835 or Dsim_GD12407 or Dsim_GD14319 or Dsim_GD14927 or Dsim_GD14989 or Dsim_GD15257 or Dsim_GD15986 or Dsim_GD17237 or Dsim_GD17238 or Dsim_GD17239 or Dsim_GD17563 or Dsim_GD18467 or Dsim_GD18505 or Dsim_GD18841 or Dsim_GD18948 or Dsim_GD18953 or Dsim_GD19782 or Dsim_GD20183 or Dsim_GD20374 or Dsim_GD21123 or Dsim_GD21773 or Dsim_GD21874 or Dsim_GD22536 or Dsim_GD23021 or Dsim_GD23312 or Dsim_GD23930 or Dsim_GD25260 or Dsim_GD25636 or Dsim_GD25674 | -
MNXR59153_i: polyribonucleotide:phosphate uridylyltransferase | UDP + A 3'-phosphopolynucleotide ⇌ A 3'-phosphopolynucleotide + phosphate | intracellular | 2.7.7.8 | Dsim_GD16436 | -
MNXR59157_i: CTP:RNA cytidylyltransferase (DNA-directed) | A 3'-phosphopolynucleotide + CTP(3-) ⇌ diphosphate(3-) + A 3'-phosphopolynucleotide | intracellular | 2.7.7.48, 2.7.7.6 | Dsim_GD10835 or Dsim_GD12407 or Dsim_GD14319 or Dsim_GD14927 or Dsim_GD14989 or Dsim_GD15257 or Dsim_GD15986 or Dsim_GD17237 or Dsim_GD17238 or Dsim_GD17239 or Dsim_GD17563 or Dsim_GD18467 or Dsim_GD18505 or Dsim_GD18841 or Dsim_GD18948 or Dsim_GD18953 or Dsim_GD19782 or Dsim_GD20183 or Dsim_GD20374 or Dsim_GD21123 or Dsim_GD21773 or Dsim_GD21874 or Dsim_GD22536 or Dsim_GD23021 or Dsim_GD23312 or Dsim_GD23930 or Dsim_GD25260 or Dsim_GD25636 or Dsim_GD25674 | -
MNXR59155_i: polyribonucleotide:phosphate cytidylyltransferase | CDP + A 3'-phosphopolynucleotide ⇌ A 3'-phosphopolynucleotide + phosphate | intracellular | 2.7.7.8 | Dsim_GD16436 | -
MNXR14584_i: Deoxycytidine triphosphate:DNA deoxynucleotidyltransferase (DNA-directed) | diphosphate(3-) + DNA ⇌ dCTP(3-) + DNA | intracellular | 2.7.7.7 | Dsim_GD11667 or Dsim_GD12199 or Dsim_GD12524 or Dsim_GD13171 or Dsim_GD13645 or Dsim_GD14084 or Dsim_GD15188 or Dsim_GD19968 or Dsim_GD21012 or Dsim_GD21967 or Dsim_GD23542 or Dsim_GD22037 or Dsim_GD22040 | -
MNXR59354_i: dCTP:uridine 5'-phosphotransferase | 2 H(+) + dCDP + UMP(2-) ⇌ uridine + dCTP(3-) | intracellular | 2.7.1.48 | Dsim_GD11264 or Dsim_GD21086 | -
MNXR59359_i: dCTP:cytidine 5'-phosphotransferase | 2 H(+) + CMP + dCDP ⇌ cytidine + dCTP(3-) | intracellular | 2.7.1.48 | Dsim_GD11264 or Dsim_GD21086 | -
MNXR1376_i: ATP:cytidine 5'-phosphotransferase | H(+) + CMP + ADP ⇌ ATP + cytidine | intracellular | 2.7.1.-, 2.7.1.48, 2.7.1.76 | Dsim_GD11264 or Dsim_GD21086 | -
MNXR59163_i: UTP:cytidine 5'-phosphotransferase | 2 H(+) + UDP + CMP ⇌ UTP (3-) + cytidine | intracellular | 2.7.1.48 | Dsim_GD11264 or Dsim_GD21086 | -
MNXR55181_i: GTP:cytidine 5'-phosphotransferase | H(+) + cytidine + GTP ⇌ H(+) + GDP(2-) + CMP | intracellular | 2.7.1.-, 2.7.1.48 | Dsim_GD11264 or Dsim_GD21086 | -
MNXR56043_i: GTP:uridine 5'-phosphotransferase | H(+) + uridine + GTP ⇌ H(+) + GDP(2-) + UMP(2-) | intracellular | 2.7.1.48 | Dsim_GD11264 or Dsim_GD21086 | -
MNXR56029_i: ATP:UMP phosphotransferase | UDP + ADP ⇌ ATP + UMP(2-) | intracellular | 2.7.4.14, 2.7.4.22, 2.7.4.25, 2.7.4.4 | Dsim_GD18150 | -
MNXR55754_i: UDP phosphohydrolase | UDP + H2O ⇌ H(+) + UMP(2-) + phosphate | intracellular | 3.1.3.31, 3.6.1.15, 3.6.1.22, 3.6.1.42, 3.6.1.5, 3.6.1.6, 3.6.1.9, 3.6.4.9 | Dsim_GD18755 or Dsim_GD22791 | -
MNXR5306_i: ATP:uridine 5'-phosphotransferase | H(+) + ADP + UMP(2-) ⇌ uridine + ATP | intracellular | 2.7.1.48 | Dsim_GD11264 or Dsim_GD21086 | -
MNXR59210_i: UTP:uridine 5'-phosphotransferase | 2 H(+) + UDP + UMP(2-) ⇌ UTP (3-) + uridine | intracellular | 2.7.1.48 | Dsim_GD11264 or Dsim_GD21086 | -
MNXR56044_i: ITP:uridine 5'-phosphotransferase | 2 H(+) + UMP(2-) + IDP ⇌ uridine + ITP(3-) | intracellular | 2.7.1.48 | Dsim_GD11264 or Dsim_GD21086 | -
MNXR59209_i: ITP:cytidine 5'-phosphotransferase | 2 H(+) + CMP + IDP ⇌ cytidine + ITP(3-) | intracellular | 2.7.1.48 | Dsim_GD11264 or Dsim_GD21086 | -
MNXR59265_i: dATP:cytidine 5'-phosphotransferase | H(+) + CMP + dADP ⇌ dATP + cytidine | intracellular | 2.7.1.48 | Dsim_GD11264 or Dsim_GD21086 | -
MNXR59318_i: dGTP:cytidine 5'-phosphotransferase | 2 H(+) + CMP + dGDP ⇌ cytidine + dGTP(3-) | intracellular | 2.7.1.48 | Dsim_GD11264 or Dsim_GD21086 | -
MNXR59319_i: dTTP:cytidine 5'-phosphotransferase | 2 H(+) + dTDP + CMP ⇌ cytidine + dTTP(3-) | intracellular | 2.7.1.48 | Dsim_GD11264 or Dsim_GD21086 | -
MNXR59360_i: dUTP:cytidine 5'-phosphotransferase | 2 H(+) + CMP + dUDP ⇌ cytidine + dUTP(3-) | intracellular | 2.7.1.48 | Dsim_GD11264 or Dsim_GD21086 | -
MNXR3877_i: Cytidine-5'-monophosphate phosphohydrolase | H2O + CMP ⇌ cytidine + phosphate | intracellular | 3.1.3.1, 3.1.3.2, 3.1.3.5 | Dsim_GD11273 or Dsim_GD11274 or Dsim_GD11843 or Dsim_GD15638 or Dsim_GD17000 | -
MNXR59355_i: dUTP:uridine 5'-phosphotransferase | 2 H(+) + dUDP + UMP(2-) ⇌ uridine + dUTP(3-) | intracellular | 2.7.1.48 | Dsim_GD11264 or Dsim_GD21086 | -
MNXR55763_i: ATP:dUDP phosphotransferase | H(+) + ATP + dUDP ⇌ dUTP(3-) + ADP | intracellular | 2.7.4.6 | Dsim_GD16337 or Dsim_GD16785 or Dsim_GD17175 or Dsim_GD18638 | -
MNXR59266_i: dATP:uridine 5'-phosphotransferase | H(+) + dADP + UMP(2-) ⇌ dATP + uridine | intracellular | 2.7.1.48 | Dsim_GD11264 or Dsim_GD21086 | -
MNXR59295_i: dGTP:uridine 5'-phosphotransferase | 2 H(+) + dGDP + UMP(2-) ⇌ uridine + dGTP(3-) | intracellular | 2.7.1.48 | Dsim_GD11264 or Dsim_GD21086 | -
MNXR59320_i: dTTP:uridine 5'-phosphotransferase | 2 H(+) + dTDP + UMP(2-) ⇌ uridine + dTTP(3-) | intracellular | 2.7.1.48 | Dsim_GD11264 or Dsim_GD21086 | -
MNXR14585_i: deoxythymidine triphosphate:DNA deoxynucleotidyltransferase (DNA-directed) | diphosphate(3-) + DNA ⇌ dTTP(3-) + DNA | intracellular | 2.7.7.7 | Dsim_GD11667 or Dsim_GD12199 or Dsim_GD12524 or Dsim_GD13171 or Dsim_GD13645 or Dsim_GD14084 or Dsim_GD15188 or Dsim_GD19968 or Dsim_GD21012 or Dsim_GD21967 or Dsim_GD23542 or Dsim_GD22037 or Dsim_GD22040 | -
MNXR55761_i: ATP:dTDP phosphotransferase | H(+) + dTDP + ATP ⇌ dTTP(3-) + ADP | intracellular | 2.7.4.6 | Dsim_GD16337 or Dsim_GD16785 or Dsim_GD17175 or Dsim_GD18638 | -
MNXR3875_i: Uridine 5'-monophosphate phosphohydrolase | H2O + UMP(2-) ⇌ uridine + phosphate | intracellular | 3.1.3.1, 3.1.3.2, 3.1.3.25, 3.1.3.31, 3.1.3.5, 3.1.4.16 | Dsim_GD11273 or Dsim_GD11274 or Dsim_GD11843 or Dsim_GD15638 or Dsim_GD17000 | -
MNXR4548_i: Uridine:phosphate alpha-D-ribosyltransferase | uridine + phosphate ⇌ uracil + alpha-D-ribose 1-phosphate(2-) | intracellular | 2.4.2.2, 2.4.2.3 | Dsim_GD12000 or Dsim_GD18110 or Dsim_GD25095 | -
MNXR1810_i: 5,6-Dihydrouracil:NADP+ oxidoreductase | H(+) + uracil + NADPH ⇌ NADP(+) + 5,6-dihydrouracil | intracellular | 1.3.1.1, 1.3.1.2 | Dsim_GD16077 | -
MNXR1580_i: 5,6-Dihydrouracil amidohydrolase | H2O + 5,6-dihydrouracil ⇌ H(+) + N-carbamoyl-beta-alaninate | intracellular | 3.5.2.2 | Dsim_GD19795 | -
MNXR5810_i: 5,6-Dihydrouracil:NAD+ oxidoreductase | H(+) + NADH(2-) + uracil ⇌ 5,6-dihydrouracil + NAD(+) | intracellular | 1.3.1.1 | Dsim_GD16077 | -
MNXR5700_i: (S)-dihydroorotate:NAD+ oxidoreductase | H(+) + NADH(2-) + orotate ⇌ (S)-dihydroorotate + NAD(+) | intracellular | 1.3.1.14, 1.3.3.2, 1.3.99.11 | Dsim_GD20856 | -
MNXR1576_i: (S)-dihydroorotate amidohydrolase | H2O + (S)-dihydroorotate ⇌ H(+) + N-carbamoyl-L-aspartate(2-) | intracellular | 3.5.2.3 | Dsim_GD24842 | -
MNXR856_i: carbamoyl-phosphate:L-aspartate carbamoyltransferase | H(+) + N-carbamoyl-L-aspartate(2-) + phosphate ⇌ carbamoyl phosphate(2-) + L-aspartate(1-) | intracellular | 2.1.3.2 | Dsim_GD24842 | -
MNXR33037_i: hydrogen-carbonate:L-glutamine amido-ligase (ADP-forming, carbamate-phosphorylating) | H2O + 2 ATP + L-glutamine zwitterion + bicarbonate ⇌ 2 H(+) + carbamoyl phosphate(2-) + 2 ADP + L-glutamate + phosphate | intracellular | 6.3.5.5 | Dsim_GD24842 | -
MNXR32700_i: UTP:L-glutamine amido-ligase (ADP-forming) | 2 H(+) + CTP(3-) + ADP + L-glutamate + phosphate ⇌ UTP (3-) + H2O + ATP + L-glutamine zwitterion | intracellular | 6.3.4.2 | Dsim_GD14523 | -
MNXR55759_i: ATP:UDP phosphotransferase | H(+) + UDP + ATP ⇌ UTP (3-) + ADP | intracellular | 2.7.4.6 | Dsim_GD16337 or Dsim_GD16785 or Dsim_GD17175 or Dsim_GD18638 | -
MNXR3903_i: Uridine triphosphate pyrophosphohydrolase | H(+) + diphosphate(3-) + UMP(2-) ⇌ UTP (3-) + H2O | intracellular | 3.1.3.31, 3.1.4.1, 3.6.1.19, 3.6.1.23, 3.6.1.8, 3.6.1.9 | Dsim_GD22671 | -
MNXR59211_i: P1,P4-bis(5'-uridyl)-tetraphosphate uridylohydrolase | H2O + UppppU ⇌ H(+) + UTP (3-) + UMP(2-) | intracellular | 3.6.1.17 | Dsim_GD11976 | -
MNXR59294_i: (S)-dihydroorotate:quinone oxidoreductase | orotate + a quinol ⇌ a quinone + (S)-dihydroorotate | intracellular | 1.3.5.2 | Dsim_GD20856 | -
MNXR9364_i: (S)-dihydroorotate:fumarate oxidoreductase | orotate + succinate(2-) ⇌ (S)-dihydroorotate + fumarate(2-) | intracellular | 1.3.98.1 | Dsim_GD20856 | -
MNXR9422_i: 5,6-Dihydrothymine:NAD+ oxidoreductase | H(+) + NADH(2-) + thymine ⇌ 5,6-dihydrothymine + NAD(+) | intracellular | 1.3.1.1 | Dsim_GD16077 | -
MNXR1811_i: 5,6-Dihydrothymine:NADP+ oxidoreductase | H(+) + thymine + NADPH ⇌ NADP(+) + 5,6-dihydrothymine | intracellular | 1.3.1.2 | Dsim_GD16077 | -
MNXR55230_i: 5,6-Dihydrothymine amidohydrolase | H2O + 5,6-dihydrothymine ⇌ H(+) + 3-ureido-isobutyrate | intracellular | 3.5.2.2 | Dsim_GD19795 | -
MNXR5117_i: NADPH:oxidized-thioredoxin oxidoreductase | H(+) + thioredoxin disulfide + NADPH ⇌ thioredoxin + NADP(+) | intracellular | 1.6.4.5, 1.8.1.9 | Dsim_GD15034 | -
MNXR55892_i: 2'-Deoxyuridine 5'-diphosphate:oxidized-thioredoxin 2'-oxidoreductase | thioredoxin + UDP ⇌ thioredoxin disulfide + H2O + dUDP | intracellular | 1.17.4.1 | Dsim_GD22272 or Dsim_GD25870 | -
MNXR55890_i: 2'-Deoxycytidine diphosphate:oxidized-thioredoxin 2'-oxidoreductase | thioredoxin + CDP ⇌ thioredoxin disulfide + H2O + dCDP | intracellular | 1.17.4.1 | Dsim_GD22272 or Dsim_GD25870 | -
MNXR55764_i: ATP:dCDP phosphotransferase | H(+) + ATP + dCDP ⇌ dCTP(3-) + ADP | intracellular | 2.7.4.6 | Dsim_GD16337 or Dsim_GD16785 or Dsim_GD17175 or Dsim_GD18638 | -
MNXR55188_i: ATP:dCMP phosphotransferase | dCDP + ADP ⇌ dCMP(2-) + ATP | intracellular | 2.7.4.14, 2.7.4.25, 2.7.4.- | Dsim_GD18150 | -
MNXR3876_i: 2'-Deoxycytidine 5'-monophosphate phosphohydrolase | H2O + dCMP(2-) ⇌ 2'-deoxycytidine + phosphate | intracellular | 3.1.3.-, 3.1.3.5 | Dsim_GD11273 or Dsim_GD11274 or Dsim_GD11843 or Dsim_GD15638 or Dsim_GD17000 | -
MNXR1478_i: Deoxycytidine aminohydrolase | H(+) + H2O + 2'-deoxycytidine ⇌ NH4(+) + 2'-deoxyuridine | intracellular | 3.5.4.14, 3.5.4.5 | Dsim_GD23515 or Dsim_GD23516 or Dsim_GD23517 | -
MNXR1813_i: deoxyuridine:orthophosphate 2-deoxy-D-ribosyltransferase | 2'-deoxyuridine + phosphate ⇌ uracil + 2-deoxy-alpha-D-ribose 1-phosphate(2-) | intracellular | 2.4.2.1, 2.4.2.2, 2.4.2.23, 2.4.2.4 | Dsim_GD13387 or Dsim_GD25021 | -
MNXR56054_i: uracil hydro-lyase (adding D-ribose 5-phosphate;pseudouridine-5'-phosphate-forming) | H2O + pseudouridine 5'-phosphate(2-) ⇌ uracil + D-ribose 5-phosphate | intracellular | 3.2.-.-, 4.2.1.70 | Dsim_GD23033 | -
MNXR55753_i: dCDP nucleotidohydrolase | H2O + dCDP ⇌ H(+) + dCMP(2-) + phosphate | intracellular | 3.6.1.12, 3.6.1.15, 3.6.1.19, 3.6.1.6, 3.6.1.9 | Dsim_GD18150 | -
MNXR55760_i: ATP:CDP phosphotransferase | H(+) + CDP + ATP ⇌ CTP(3-) + ADP | intracellular | 2.7.4.3, 2.7.4.6 | Dsim_GD16337 or Dsim_GD16785 or Dsim_GD17175 or Dsim_GD18638 | -
MNXR55182_i: ATP:CMP phosphotransferase | CDP + ADP ⇌ ATP + CMP | intracellular | 2.7.4.14, 2.7.4.25, 2.7.4.3 | Dsim_GD18150 | -
MNXR8046_i: ATP:pseudouridine 5'-phosphotransferase | H(+) + pseudouridine 5'-phosphate(2-) + ADP ⇌ ATP + pseudouridine | intracellular | 2.7.1.83 | Dsim_GD23033 | -

Genes: Dsim_GD22272, Dsim_GD25870, Dsim_GD24842, Dsim_GD20011, Dsim_GD16436, Dsim_GD10835, Dsim_GD12407, Dsim_GD14319, Dsim_GD14927, Dsim_GD14989, Dsim_GD15257, Dsim_GD15986, Dsim_GD17237, Dsim_GD17238, Dsim_GD17239, Dsim_GD17563, Dsim_GD18467, Dsim_GD18505, Dsim_GD18841, Dsim_GD18948, Dsim_GD18953, Dsim_GD19782, Dsim_GD20183, Dsim_GD20374, Dsim_GD21123, Dsim_GD21773, Dsim_GD21874, Dsim_GD22536, Dsim_GD23021, Dsim_GD23312, Dsim_GD23930, Dsim_GD25260, Dsim_GD25636, Dsim_GD25674, Dsim_GD16337, Dsim_GD16785, Dsim_GD17175, Dsim_GD18638, Dsim_GD18150, Dsim_GD14523, Dsim_GD18755, Dsim_GD22791, Dsim_GD11264, Dsim_GD21086, Dsim_GD11273, Dsim_GD11274, Dsim_GD11843, Dsim_GD15638, Dsim_GD17000, Dsim_GD12000, Dsim_GD18110, Dsim_GD25095, Dsim_GD16077, Dsim_GD19795, Dsim_GD19466, Dsim_GD23515, Dsim_GD23516, Dsim_GD23517, Dsim_GD15034, Dsim_GD11667, Dsim_GD12199, Dsim_GD12524, Dsim_GD13171, Dsim_GD13645, Dsim_GD14084, Dsim_GD15188, Dsim_GD19968, Dsim_GD21012, Dsim_GD21967, Dsim_GD23542, Dsim_GD22037, Dsim_GD22040, Dsim_GD14864, Dsim_GD23751, Dsim_GD22671, Dsim_GD25418, Dsim_GD13387, Dsim_GD25021, Dsim_GD22790, Dsim_GD20856, Dsim_GD23033, Dsim_GD11976